Organism: Allium sativum
Source: MapMan bin assignment (PLAZA 5.0)

Genes assigned to this bin (1):
- Asa3G02046

MapMan bin: Protein biosynthesis > organelle machinery > plastidial ribosome > plastidial ribosome-associated proteins > ribosome biogenesis factor (CRASS)
Identifier: 17.7.2.3.3
Parent bin: Protein biosynthesis > organelle machinery > plastidial ribosome > plastidial ribosome-associated proteins
